Selenocompound metabolism - Bacteroides caccae
KEGG pathway bcac00450
Organism: Bacteroides caccae (Prokaryotes > Bacteria > Bacteroidota > Bacteroides)
Projected from a reference pathway through KEGG orthologs, so not all of it need apply to this organism.
Class: Metabolism > Metabolism of other amino acids

[Reactions]
  L-Selenocysteine => L-Alanine + Hydrogen selenide. L-Selenocysteine + Reduced acceptor <=> Hydrogen selenide + L-Alanine + Acceptor (R03599, EC 4.4.1.16). Catalysed by cysteine desulfurase / selenocysteine lyase: CGC64_04645.
  Selenate => Adenylyl selenate. ATP + Selenate <=> Diphosphate + Adenylyl selenate (R04929, EC 2.7.7.4). Catalysed by sulfate adenylyltransferase subunit 1: CGC64_10425; sulfate adenylyltransferase subunit 2: CGC64_10420.
  L-Selenocystathionine => Selenohomocysteine. L-Selenocystathionine + H2O <=> Selenohomocysteine + Ammonia + Pyruvate (R04941, EC 4.4.1.13). Catalysed by cysteine-S-conjugate beta-lyase: CGC64_15285, CGC64_07165.
  Selenohomocysteine => L-Selenomethionine. Selenohomocysteine + 5-Methyltetrahydropteroyltri-L-glutamate <=> L-Selenomethionine + Tetrahydropteroyltri-L-glutamate (R09365, EC 2.1.1.13). Catalysed by 5-methyltetrahydrofolate--homocysteine methyltransferase: metH (CGC64_09775).
  L-Selenomethionine => Selenomethionyl-tRNA(Met). ATP + L-Selenomethionine + tRNA(Met) <=> AMP + Diphosphate + Selenomethionyl-tRNA(Met) (R04773, EC 6.1.1.10). Catalysed by methionyl-tRNA synthetase: CGC64_02825.
  Selenite => Hydrogen selenide. Hydrogen selenide + 3 NADP+ + 3 H2O <=> Selenite + 3 NADPH + 5 H+ (R03596, EC 1.8.1.9). Catalysed by thioredoxin reductase (NADPH): trxB (CGC64_07940).
  Methylselenic acid => Methaneselenol. 2 NADPH + 2 H+ + Methylselenic acid <=> 2 NADP+ + 2 H2O + Methaneselenol (R09372, EC 1.8.1.9). Catalysed by thioredoxin reductase (NADPH): trxB.
